Organism: Allium sativum
Source: MapMan bin assignment (PLAZA 5.0)

Genes assigned to this bin (2):
- Asa1G00744
- Asa5G03566

MapMan bin: Cellular respiration > oxidative phosphorylation > ATP synthase complex > membrane MF0 subcomplex > subunit a
Identifier: 2.4.6.1.1
Parent bin: Cellular respiration > oxidative phosphorylation > ATP synthase complex > membrane MF0 subcomplex
